MapMan bin: Carbohydrate metabolism > fermentation > lactic acid fermentation
Species: Zea mays
Database: MapMan bin assignment (MapMan store resource 537)
Identifier: 3.11.2
Parent bin: Carbohydrate metabolism > fermentation
Child terms with annotated genes: Carbohydrate metabolism > fermentation > lactic acid fermentation > L-lactate dehydrogenase (2)

Carbohydrate metabolism > fermentation > lactic acid fermentation > L-lactate dehydrogenase (2):
- LOC100282503 (lactate dehydrogenase1)
- LOC100193279 (Lactate/malate dehydrogenase family protein)
